DNA replication in Pseudomonas meliae

Class: Genetic information processing. Proteins placed by automatic annotation (unreviewed entries).

Member: ribonucleoside-diphosphate reductase (EC 1.17.4.1). Genes: ALO64_05180 (A0A0P9UGJ3), ALO64_02919 (A0A0P9WVQ8)
  a 2'-deoxyribonucleoside 5'-diphosphate + [thioredoxin]-disulfide + H2O = a ribonucleoside 5'-diphosphate + [thioredoxin]-dithiol [RHEA:23252]
